Organism: Amborella trichopoda
Source: AmborellaCyc enzyme list, placed on PMN pathways by enzyme name (computationally predicted pathway/genome database)

Reaction steps:
1. a (2R,3S,4S)-leucoanthocyanidin + 2-oxoglutarate + dioxygen => a (4S)- 2,3-dehydroflavan-3,4-diol + succinate + CO2 + H2O (EC 1.14.20.4)
   enzyme: anthocyanidin synthase, encoded by V1.0_SCAFFOLD00001.188, V1.0_SCAFFOLD00148.68, V1.0_SCAFFOLD00062.36, V1.0_SCAFFOLD00006.288, V1.0_SCAFFOLD00002.621
2. a (4S)- 2,3-dehydroflavan-3,4-diol + H+ => an anthocyanidin with a 3-hydroxy group + H2O (spontaneous)
3. an anthocyanidin with a 3-hydroxy group + 2 NAD(P)H + H+ => a (2R,3R)-flavan-3-ol + 2 NAD(P)+ (EC 1.3.1.77)
   enzyme: anthocyanidin reductase, encoded by V1.0_SCAFFOLD00098.30
4. a (2R,3R)-flavan-3-ol + UDP-α-D-glucose => a (2R,3R)-flavan-3-ol-3'-O-glucoside + UDP + H+ (EC 2.4.1)
   no enzyme is linked to this step in the database
5. a (2R,3S,4S)-leucoanthocyanidin + NADPH + H+ => a (2R,3S)-flavan-3-ol + NADP+ + H2O (EC 1.17.1.3)
   enzyme: leucoanthocyanidin reductase, encoded by V1.0_SCAFFOLD00060.19
6. a (2R,3S)-flavan-3-ol + UDP-α-D-glucose => a (2R,3S)-flavan-3-ol-3'-O-glucoside + UDP + H+ (EC 2.4.1)
   no enzyme is linked to this step in the database
7. a (2R,3R)-flavan-3-ol-3'-O-glucoside + a (2R,3S)-flavan-3-ol-3'-O-glucoside + dioxygen => a proanthocyanidin + 2 H2O + 2 β-D-glucopyranose
   no enzyme is linked to this step in the database
   follows step 4

Genes (7): V1.0_SCAFFOLD00001.188, V1.0_SCAFFOLD00148.68, V1.0_SCAFFOLD00062.36, V1.0_SCAFFOLD00006.288, V1.0_SCAFFOLD00002.621, V1.0_SCAFFOLD00098.30, V1.0_SCAFFOLD00060.19

This is the pathway proanthocyanidins biosynthesis from flavanols

Identifier: PWY-641
Pathway class: Proanthocyanidin Biosynthesis
Linked pathways: an anthocyanidin -> anthocyanin biosynthesis; (2R,3S,4S)-leucocyanidin -> leucopelargonidin and leucocyanidin biosynthesis; (2R,3S,4S)-leucopelargonidin -> leucopelargonidin and leucocyanidin biosynthesis
Evidence in the reference record: experimental
References: PMID 12376625, 12368498, 11549766, 11283341

Summary (from the reference record of this pathway):
Proanthocyanin biosynthesis occurs in Arabidopsis mainly in the seed coat. Proanthocyanidin is a condensed tannin, or polymeric flavonol.
